Nonribosomal peptide structures - Xenorhabdus budapestensis
KEGG pathway xbu01054
Organism: Xenorhabdus budapestensis (Prokaryotes > Bacteria > Enterobacteria > Xenorhabdus)
Projected from a reference pathway through KEGG orthologs, so not all of it need apply to this organism.
Class: Metabolism > Metabolism of terpenoids and polyketides

## Genes
- HGO23_17275: aspartate/glutamate racemase family protein [K01779; EC 5.1.1.13]
